Cell cycle organisation > cell cycle control > regulation
Oryza alta, MapMan bin assignment (PLAZA 5.0)

Identifier: 13.1.2
Parent bin: Cell cycle organisation > cell cycle control
Child terms with annotated genes: Cell cycle organisation > cell cycle control > regulation > MuvB/DREAM regulatory complexes (28); Cell cycle organisation > cell cycle control > regulation > key regulator (RBR) (4); Cell cycle organisation > cell cycle control > regulation > transcription factor (DEL) (4); Cell cycle organisation > cell cycle control > regulation > regulatory kinase (WEE1) (2); Cell cycle organisation > cell cycle control > regulation > regulatory factor (FBL17) (4); Cell cycle organisation > cell cycle control > regulation > regulatory helicase (RTEL) (2)

Cell cycle organisation > cell cycle control > regulation > MuvB/DREAM regulatory complexes (28):
- GWHGAZTO000530
- GWHGAZTO004389
- GWHGAZTO005185
- GWHGAZTO008723
- GWHGAZTO013784
- GWHGAZTO018887
- GWHGAZTO022165
- GWHGAZTO025670
- GWHGAZTO027804
- GWHGAZTO027883
- GWHGAZTO029485
- GWHGAZTO038934
- GWHGAZTO040810
- GWHGAZTO048244
- GWHGAZTO052600
- GWHGAZTO053654
- GWHGAZTO056727
- GWHGAZTO057522
- GWHGAZTO061072
- GWHGAZTO065702
- GWHGAZTO070496
- GWHGAZTO075621
- GWHGAZTO077679
- GWHGAZTO077780
- GWHGAZTO079185
- GWHGAZTO087620
- GWHGAZTO094819
- GWHGAZTO099014

Cell cycle organisation > cell cycle control > regulation > key regulator (RBR) (4):
GWHGAZTO012268, GWHGAZTO064314, GWHGAZTO096132, GWHGAZTO049538

Cell cycle organisation > cell cycle control > regulation > transcription factor (DEL) (4):
GWHGAZTO086630 GWHGAZTO037801 GWHGAZTO020693 GWHGAZTO072323

Cell cycle organisation > cell cycle control > regulation > regulatory kinase (WEE1) (2):
GWHGAZTO016463 GWHGAZTO068182

Cell cycle organisation > cell cycle control > regulation > regulatory factor (FBL17) (4):
GWHGAZTO015756, GWHGAZTO025625, GWHGAZTO067609, GWHGAZTO075566

Cell cycle organisation > cell cycle control > regulation > regulatory helicase (RTEL) (2):
GWHGAZTO003615, GWHGAZTO055983
